XMP biosynthesis via de novo pathway in Tepidibacillus decaturensis

Class: Purine metabolism. Proteins placed by automatic annotation (unreviewed entries).

Sub-pathway: XMP from IMP
Step 1 of 1: IMP dehydrogenase (EC 1.1.1.205). Genes: guaB (U473_12790, A0A135L751)
  IMP + NAD(+) + H2O = XMP + NADH + H(+) [RHEA:11708]
